Organism: Bordetella genomosp. 13. Proteins placed by automatic annotation (unreviewed entries).

Sub-pathway: phosphatidylglycerol from CDP-diacylglycerol
Step 2 of 2: phosphatidylglycerophosphatase (EC 3.1.3.27). Genes: CAL15_04700 (A0A1W6ZJ46)
  a 1,2-diacyl-sn-glycero-3-phospho-(1'-sn-glycero-3'-phosphate) + H2O = a 1,2-diacyl-sn-glycero-3-phospho-(1'-sn-glycerol) + phosphate [RHEA:33751]

Pathway: phosphatidylglycerol biosynthesis (phospholipid metabolism) in Bordetella genomosp. 13.
